O-Antigen nucleotide sugar biosynthesis - Stakelama tenebrarum
KEGG pathway spzr00541
Organism: Stakelama tenebrarum (Prokaryotes > Bacteria > Alphaproteobacteria > Stakelama)
Projected from a reference pathway through KEGG orthologs, so not all of it need apply to this organism.
Class: Metabolism > Glycan biosynthesis and metabolism

[GDP-L-Fuc biosynthesis, GDP-Man => GDP-L-Fuc (module M01016, complete in this genome)]
Step 1: GDP-mannose => GDP-4-dehydro-6-deoxy-D-mannose. GDP-mannose <=> GDP-4-dehydro-6-deoxy-D-mannose + H2O (R00888, EC 4.2.1.47). Catalysed by GDPmannose 4,6-dehydratase: gmd (G5C33_06730).
Step 2: GDP-4-dehydro-6-deoxy-D-mannose => GDP-L-fucose. GDP-L-fucose + NADP+ <=> GDP-4-dehydro-6-deoxy-D-mannose + NADPH + H+ (R05692, EC 1.1.1.271). Catalysed by GDP-L-fucose synthase: G5C33_06735.

[UDP-ManNAcA biosynthesis, UDP-GlcNAc => UDP-ManNAcA (module M01014, complete in this genome)]
Step 1: UDP-N-acetyl-alpha-D-glucosamine <=> UDP-N-acetyl-D-mannosamine (R00420, EC 5.1.3.14). Catalysed by UDP-N-acetylglucosamine 2-epimerase (non-hydrolysing): wecB (G5C33_06970).
Step 2: UDP-N-acetyl-D-mannosamine => UDP-N-acetyl-D-mannosaminouronate. UDP-N-acetyl-D-mannosamine + 2 NAD+ + H2O <=> UDP-N-acetyl-D-mannosaminouronate + 2 NADH + 2 H+ (R03317, EC 1.1.1.336). Catalysed by UDP-N-acetyl-D-mannosaminuronic acid dehydrogenase: wecC (G5C33_06965).

[CDP-Abe biosynthesis, Glc-1P => CDP-Abe (module M01030, partly present)]
Step 1: D-Glucose 1-phosphate <=> CDP-glucose. CTP + D-Glucose 1-phosphate <=> Diphosphate + CDP-glucose (R00956, EC 2.7.7.33). Catalysed by glucose-1-phosphate cytidylyltransferase: rfbF (G5C33_08235).
Step 2: CDP-glucose => CDP-4-dehydro-6-deoxy-D-glucose. CDP-glucose <=> CDP-4-dehydro-6-deoxy-D-glucose + H2O (R02426, EC 4.2.1.45). Catalysed by CDP-glucose 4,6-dehydratase: rfbG (G5C33_08240).
Step 3: CDP-4-dehydro-6-deoxy-D-glucose => CDP-4-dehydro-3,6-dideoxy-D-glucose. CDP-4-dehydro-3,6-dideoxy-D-glucose + NAD+ + H2O <=> CDP-4-dehydro-6-deoxy-D-glucose + NADH + H+ (R03391, EC 1.17.1.1). Catalysed by CDP-4-dehydro-6-deoxyglucose reductase, E1: rfbH (G5C33_08245). Alternatively: CDP-4-dehydro-3,6-dideoxy-D-glucose + NADP+ + H2O <=> CDP-4-dehydro-6-deoxy-D-glucose + NADPH + H+ (R03392, EC 1.17.1.1). Catalysed by CDP-4-dehydro-6-deoxyglucose reductase, E1: rfbH.
Step 4: CDP-4-dehydro-3,6-dideoxy-D-glucose => CDP-abequose. Reaction R08711. No gene is listed for this step.

[Further reactions]
  UDP-glucose => UDP-glucuronate. UDP-glucose + H2O + 2 NAD+ <=> UDP-glucuronate + 2 NADH + 2 H+ (R00286, EC 1.1.1.22). Catalysed by UDPglucose 6-dehydrogenase: G5C33_06685.
  D-Mannose 1-phosphate <=> GDP-mannose. GTP + D-Mannose 1-phosphate <=> Diphosphate + GDP-mannose (R00885, EC 2.7.7.13). Catalysed by mannose-1-phosphate guanylyltransferase: G5C33_06655.
  D-Glucose 1-phosphate <=> UDP-glucose. UTP + D-Glucose 1-phosphate <=> Diphosphate + UDP-glucose (R00289, EC 2.7.7.9). Catalysed by UTP--glucose-1-phosphate uridylyltransferase: galU (G5C33_06975).
  N-Acetyl-alpha-D-glucosamine 1-phosphate => UDP-N-acetyl-alpha-D-glucosamine. UTP + N-Acetyl-alpha-D-glucosamine 1-phosphate <=> Diphosphate + UDP-N-acetyl-alpha-D-glucosamine (R00416, EC 2.7.7.23). Catalysed by bifunctional UDP-N-acetylglucosamine pyrophosphorylase / glucosamine-1-phosphate N-acetyltransferase: glmU (G5C33_06605).

[Modules complete in this genome]
  GDP-L-Fuc biosynthesis, GDP-Man => GDP-L-Fuc (M01016)
  UDP-ManNAcA biosynthesis, UDP-GlcNAc => UDP-ManNAcA (M01014)
